glycine cleavage

Organism: Helianthus annuus
Source: SunflowerCyc enzyme list, placed on PMN pathways by enzyme name (computationally predicted pathway/genome database)

Identifier: GLYCLEAV-PWY
Synonyms: glycine cleavage system; glycine decarboxylase complex; gcv system; glycine cleavage complex
Pathway class: Glycine Degradation
Evidence in the reference record: experimental

Summary (from the reference record of this pathway):
General Background 2-oxo acid dehydrogenase complexes convert 2-oxo acids to the corresponding acyl-CoA derivatives and produce NADH and CO2 in an irreversible reaction. Five members of this family are known at present, including the pyruvate dehydrogenase complex (PDHC), the 2-oxoglutarate dehydrogenase complex (OGDHC), the branched-chain α-keto acid dehydrogenase complex (BCDHC), the glycine cleavage complex (GDHC - this pathway), and the acetoin dehydrogenase complex (ADHC). They all function at strategic points in (usually aerobic) catabolic pathways and are subject to stringent control [PMID 9655933]. With the exception of GDHC, the 2-oxo acid dehydrogenase complexes share a common structure. They consist of three main components, namely a 2-oxo acid dehydrogenase (E1), a dihydrolipoamide acyltransferase (E2), and dihydrolipoamide dehydrogenase (E3). In Gram-positive bacteria and mitochondria, the E1 component is a heterodimer composed of two subunits, while in Gram-negative bacteria it is made of a single type of subunit. In all cases described so far, many copies of each subunit assemble to form the full complex. For example, the Escherichia coli K-12 pyruvate dehydrogenase comprises 24, 24, and 12 units of the E1, E2, and E3 components, respectively. The core of the complex is made of either 24 (Gram-negative bacteria) or 60 (mitochondria) E2 units, which contain the lipoyl active site in the form of lipoyllysine, as well as binding sites for the other two subunits. E1, which contains a thiamine diphosphate cofactor, catalyzes the binding of the 2-oxo acid to the lipoyl group of E2, which then transfers an acyl group (the nature of the acyl group depends on the particular enzyme) to coenzyme A, forming an acyl-CoA. During this transfer, the lipoyl group is reduced to dihydrolipoyl. E3 then transfers the protons to NAD, forming NADH and restoring the dihydrolipoyllysine group back to lipoyllysine. Cryoelectron microscopy of PDHC from Geobacillus stearothermophilus [PMID 12411477] and ox kidney [PMID 11752427] has revealed that the E2 inner core is surrounded by an outer shell of E1 and E3 components, with the lipoyl domains confined to the annular space between them where they must make successive journeys between the three types of active sites (E1-E3), which are physically far apart [PMID 12795594]. About This Pathway In eukaryotes the mitochondrial glycine cleavage complex (glycine decarboxylase complex) is a loosely-associated multienzyme complex that catalyzes the oxidative cleavage of glycine to carbon dioxide, ammonia, and a methylene group, in a multistep reaction (in [PMID 15791207]). The methylene group, carried by 5,10-methylenetetrahydropteroyl mono-L-glutamate, enters cellular one-carbon metabolism. In mammals, it is the primary pathway for glycine catabolism [PMID 6402507]. The glycine cleavage complex is composed of four different proteins: the P-protein (EC 1.4.4.2, glycine dehydrogenase (aminomethyl-transferring)); the T-protein (EC 2.1.2.10, aminomethyltransferase); the L-protein (EC 1.8.1.4, dihydrolipoyl dehydrogenase); and the H-protein (lipoyl-carrier protein, a non-enzyme that contains a lipoyl group that interacts successively with the three other components of the complex during the enzymatic reactions. The L-protein (also known as the E3 component) also participates in the pyruvate decarboxylation to acetyl CoA, the 2-oxoglutarate decarboxylation to succinyl-CoA, and the 2-oxoisovalerate decarboxylation to isobutanoyl-CoA multienzyme systems. In plants, this complex is known as the glycine decarboxylase complex and functions in photorespiration. Its components from the mitochondria of Pisum sativum (pea) leaf have been extensively studied [PMID 3080433] and reviewed in [PMID 11286922]. In vertebrates, the components of the glycine cleavage complex from Gallus gallus (chicken) have been well studied [PMID 1993704, 1526969, 1993703]. The glycine cleavage complex is also present in bacteria as shown here for the Escherichia coli glycine cleavage system [PMID 11495998]. In addition, components of the glycine cleavage complex have been characterized in archaea including the T-protein from Pyrococcus horikoshii [PMID 15272174] and the L-protein from halophilic archaebacteria [PMID 6426463, 8655478] (although the role of the L-protein in glycine metabolism in halophiles is unclear [PMID 8655478]). In yeast, studies have been done on the regulation of genes encoding components of the glycine cleavage complex [PMID 12702322]. In humans, non-ketotic hyperglycinemia results from deficiency-causing mutations in the genes encoding P-protein, or T-protein. This autosomal recessively inherited disorder results in accumulation of large amounts of glycine in body fluids such as plasma and cerebrospinal fluid, causing severe neurological symptoms [PMID 16450403] and in [PMID 16051266]. Mutations in gene DLD that encodes L-protein can result in lipoamide dehydrogenase deficiency, a disease with multiple physiological symptoms and significant morbidity [PMID 9934985]. Crystal structures of the components of the glycine cleavage complex have been determined from plant, animal, and bacterial sources. References include: P-protein [PMID 15791207], T-protein [PMID 15272174, 16051266], L-protein [PMID 10806386], and H-protein [PMID 10806386]. The reactions of the glycine cleavage complex are reversible, and also provide a route for glycine biosynthesis (see MetaCyc pathway glycine biosynthesis II).

Reaction steps:
1. glycine + a [glycine-cleavage complex H protein] N6-[(R)-lipoyl]-L-lysine + H+ <=> a [glycine-cleavage complex H protein] N6-aminomethyldihydrolipoyl-L-lysine + CO2 (EC 1.4.4.2; GCVP-RXN)
   enzyme: glycine decarboxylase, encoded by HanXRQChr13g0410471, HanXRQChr14g0447441, HanXRQChr17g0538191, HanXRQChr06g0173861, HanXRQChr02g0033071
   follows step 3
2. a [glycine-cleavage complex H protein] N6-aminomethyldihydrolipoyl-L-lysine + a tetrahydrofolate <=> a [glycine-cleavage complex H protein] N6-dihydrolipoyl-L-lysine + a 5,10-methylenetetrahydrofolate + ammonium (EC 2.1.2.10; GCVT-RXN)
   enzyme: aminomethyltransferase, encoded by HanXRQChr09g0249011, HanXRQChr14g0447441, HanXRQChr15g0470421, HanXRQChr02g0033071
3. a [glycine-cleavage complex H protein] N6-dihydrolipoyl-L-lysine + NAD+ <=> a [glycine-cleavage complex H protein] N6-[(R)-lipoyl]-L-lysine + NADH + H+ (EC 1.8.1.4; RXN-8629)
   enzyme: H-Gcv-protein-(dihydrolipoyl)lysine:NAD+ oxidoreductase, encoded by HanXRQChr14g0447441, HanXRQChr02g0033071

Genes (7): HanXRQChr13g0410471, HanXRQChr14g0447441, HanXRQChr17g0538191, HanXRQChr06g0173861, HanXRQChr02g0033071, HanXRQChr09g0249011, HanXRQChr15g0470421
